# Arginine biosynthesis - Rathayibacter tritici
KEGG pathway rtn00220
Organism: Rathayibacter tritici (Prokaryotes > Bacteria > Actinomycetota > Rathayibacter)
Genes are placed on KEGG's reference pathway by orthology. The organism may not use every step.
Only part of this genome's gene assignments is listed here.
Class: Metabolism > Amino acid metabolism

## Ornithine-ammonia cycle (module M00978, complete in this genome)
Step 1: Ammonia => L-Glutamine. ATP + L-Glutamate + Ammonia <=> ADP + Orthophosphate + L-Glutamine (R00253, EC 6.3.1.2). Catalysed by glutamine synthetase: A6122_1381, A6122_1383.
Step 2: L-Glutamine => Carbamoyl phosphate. 2 ATP + L-Glutamine + HCO3- + H2O <=> 2 ADP + Orthophosphate + L-Glutamate + Carbamoyl phosphate (R00575, EC 6.3.5.5). Catalysed by carbamoyl-phosphate synthase large subunit: A6122_1196; carbamoyl-phosphate synthase small subunit: A6122_1195.
Step 3: Carbamoyl phosphate => L-Citrulline. Carbamoyl phosphate + L-Ornithine <=> Orthophosphate + L-Citrulline (R01398, EC 2.1.3.3). Catalysed by ornithine carbamoyltransferase: A6122_1030.
Step 4: L-Citrulline => N-(L-Arginino)succinate. ATP + L-Citrulline + L-Aspartate <=> AMP + Diphosphate + N-(L-Arginino)succinate (R01954, EC 6.3.4.5). Catalysed by argininosuccinate synthase: A6122_1064.
Step 5: N-(L-Arginino)succinate => L-Arginine. N-(L-Arginino)succinate <=> Fumarate + L-Arginine (R01086, EC 4.3.2.1). Catalysed by argininosuccinate lyase: A6122_1031.
Step 6: L-Arginine => CO2 + Ammonia. L-Arginine + 2 H2O <=> L-Ornithine + CO2 + 2 Ammonia (R13308, EC 3.5.3.27). Catalysed by arginine dihydrolase: A6122_2574.

## Ornithine biosynthesis, glutamate => ornithine (module M00028, complete in this genome)
Step 1: L-Glutamate => N-Acetyl-L-glutamate. Acetyl-CoA + L-Glutamate <=> CoA + N-Acetyl-L-glutamate (R00259, EC 2.3.1.1). Catalysed by amino-acid N-acetyltransferase: A6122_2442; glutamate N-acetyltransferase / amino-acid N-acetyltransferase: A6122_1027; N-acetylglutamate synthase: A6122_0164.
Step 2: N-Acetyl-L-glutamate => N-Acetyl-L-glutamate 5-phosphate. ATP + N-Acetyl-L-glutamate <=> ADP + N-Acetyl-L-glutamate 5-phosphate (R02649, EC 2.7.2.8). Catalysed by acetylglutamate kinase: A6122_1028.
Step 3: N-Acetyl-L-glutamate 5-phosphate => N-Acetyl-L-glutamate 5-semialdehyde. N-Acetyl-L-glutamate 5-semialdehyde + Orthophosphate + NADP+ <=> N-Acetyl-L-glutamate 5-phosphate + NADPH + H+ (R03443, EC 1.2.1.38). Catalysed by N-acetyl-gamma-glutamyl-phosphate reductase: A6122_1026.
Step 4: N-Acetyl-L-glutamate 5-semialdehyde => N-Acetylornithine. N-Acetylornithine + 2-Oxoglutarate <=> N-Acetyl-L-glutamate 5-semialdehyde + L-Glutamate (R02283, EC 2.6.1.11). Catalysed by acetylornithine/N-succinyldiaminopimelate aminotransferase: A6122_1029.
Step 5: N-Acetylornithine <=> L-Ornithine. N-Acetylornithine + L-Glutamate <=> L-Ornithine + N-Acetyl-L-glutamate (R02282, EC 2.3.1.35). Catalysed by glutamate N-acetyltransferase / amino-acid N-acetyltransferase: A6122_1027.

## Further reactions
- L-Arginine => L-Ornithine + Urea. L-Arginine + H2O <=> L-Ornithine + Urea (R00551, EC 3.5.3.1). Catalysed by arginase: A6122_0841.
- L-Glutamine => Ammonia. L-Glutamine + H2O <=> L-Glutamate + Ammonia (R00256, EC 3.5.1.2, 6.3.5.5). Catalysed by carbamoyl-phosphate synthase large subunit: A6122_1196; carbamoyl-phosphate synthase small subunit: A6122_1195; phosphoribosylformylglycinamidine synthase subunit PurQ / glutaminase: A6122_2646.
- 2-Oxoglutarate => L-Glutamate. L-Aspartate + 2-Oxoglutarate <=> Oxaloacetate + L-Glutamate (R00355, EC 2.6.1.1). Catalysed by aspartate aminotransferase: A6122_0638, A6122_2312.

## Modules complete in this genome
- Ornithine biosynthesis, glutamate => ornithine (M00028)
- Arginine biosynthesis, ornithine => arginine (M00844)
- Ornithine-ammonia cycle (M00978)
